Organism: Setaria viridis
Source: MapMan bin assignment (PLAZA 5.0)

Phosphatidate phosphatase (8):
LOC117843623, LOC117847040, LOC117851933, LOC117853038, LOC117854461, LOC117855438, LOC117858957, LOC117861089

Phosphatidate phosphatase (2):
- LOC117837772 (probable lipid phosphate phosphatase beta)
- Sevir.8G231400

Phosphatidate phosphatase (1):
- LOC117839017 (lipid phosphate phosphatase gamma)

Phosphatidate phosphatase (2):
- LOC117834720 (lipid phosphate phosphatase epsilon 2, chloroplastic)
- LOC117834734 (lipid phosphate phosphatase epsilon 1, chloroplastic)

MapMan bin: Lipid metabolism > glycerolipid biosynthesis > diacylglycerol
Identifier: 5.2.2
Parent bin: Lipid metabolism > glycerolipid biosynthesis
Child terms with annotated genes: Lipid metabolism > glycerolipid biosynthesis > diacylglycerol > phosphatidate phosphatase (LPP-alpha) (8); Lipid metabolism > glycerolipid biosynthesis > diacylglycerol > phosphatidate phosphatase (LPP-beta) (2); Lipid metabolism > glycerolipid biosynthesis > diacylglycerol > phosphatidate phosphatase (LPP-gamma) (1); Lipid metabolism > glycerolipid biosynthesis > diacylglycerol > phosphatidate phosphatase (LPP-epsilon) (2)
